Organism: Planosporangium mesophilum. Proteins placed by automatic annotation (unreviewed entries).

Other members. Genes: rfbD (Pme01_20650, A0A8J3T926)

Pathway: dTDP-L-rhamnose biosynthesis (carbohydrate biosynthesis) in Planosporangium mesophilum.
